Type V secretion system in Flaviramulus BrNp1-15

Genome GCF_022259695.1 (Bacteroidota); 1 of 4 orthologous groups present.

- TamB, Autotransporter translocation and assembly protein TamB (COG2911): MBM09_RS10905 (WP_238673759.1, 1463 aa)
Not found in this genome: FhaC (COG2831), Hia (COG5295), EstA (COG5571)
